# Nicotinate and nicotinamide metabolism - Sedimentibacter sp. zth1
KEGG pathway sedz00760
Organism: Sedimentibacter sp. zth1 (Prokaryotes > Bacteria > other Bacillota > Sedimentibacter)
The steps and any description are KEGG's general ones. This genome's genes are matched to them by orthology.
Class: Metabolism > Metabolism of cofactors and vitamins

Reactions:
* Nicotinate D-ribonucleotide <=> Deamino-NAD+. ATP + Nicotinate D-ribonucleotide <=> Diphosphate + Deamino-NAD+ (R03005, EC 2.7.7.18). Catalysed by nicotinate-nucleotide adenylyltransferase: nadD (JYG23_06165).
* Deamino-NAD+ => NAD+. ATP + Deamino-NAD+ + L-Glutamine + H2O <=> AMP + Diphosphate + NAD+ + L-Glutamate (R00257, EC 6.3.5.1). Catalysed by NAD+ synthase (glutamine-hydrolysing): JYG23_06765.
* Nicotinate D-ribonucleotide <=> Nicotinate. Nicotinate D-ribonucleotide + Diphosphate + ADP + Orthophosphate <=> Nicotinate + 5-Phospho-alpha-D-ribose 1-diphosphate + ATP + H2O + H+ (R01724, EC 6.3.4.21). Catalysed by nicotinate phosphoribosyltransferase: JYG23_11115.
* Nicotinate D-ribonucleotide => Nicotinate D-ribonucleoside. Nicotinate D-ribonucleotide + H2O <=> Nicotinate D-ribonucleoside + Orthophosphate (R03346, EC 3.1.3.5). Catalysed by 5'-nucleotidase / UDP-sugar diphosphatase: JYG23_06750.
* Nicotinate D-ribonucleoside <=> Nicotinate. Nicotinate D-ribonucleoside + Orthophosphate <=> Nicotinate + alpha-D-Ribose 1-phosphate + H+ (R02295, EC 2.4.2.1). Catalysed by purine-nucleoside phosphorylase: deoD (JYG23_09630).
* Nicotinamide D-ribonucleotide <=> NAD+. ATP + Nicotinamide D-ribonucleotide <=> Diphosphate + NAD+ (R00137, EC 2.7.7.18). Catalysed by nicotinate-nucleotide adenylyltransferase: nadD.
* NAD+ => NADP+. ATP + NAD+ <=> ADP + NADP+ (R00104, EC 2.7.1.23). Catalysed by NAD+ kinase: JYG23_08470.
* NAD+ => Nicotinamide. NAD+ + Histone N6-acetyl-L-lysine + H2O <=> Nicotinamide + Histone-L-lysine + O-Acetyl-ADP-ribose + H+ (R10633, EC 2.3.1.286). Catalysed by NAD-dependent protein deacetylase/lipoamidase: JYG23_11585.
* NAD+ => Nicotinamide. NAD+ + Protein N6-acetyl-L-lysine + H2O <=> Nicotinamide + Protein lysine + O-Acetyl-ADP-ribose + H+ (R10634, EC 2.3.1.286). Catalysed by NAD-dependent protein deacetylase/lipoamidase: JYG23_11585.
* Nicotinamide D-ribonucleotide => Nicotinamide-beta-riboside. Nicotinamide D-ribonucleotide + H2O <=> Nicotinamide-beta-riboside + Orthophosphate (R02323, EC 3.1.3.5). Catalysed by 5'-nucleotidase / UDP-sugar diphosphatase: JYG23_06750.
* Nicotinamide-beta-riboside <=> Nicotinamide. Nicotinamide-beta-riboside + Orthophosphate <=> Nicotinamide + alpha-D-Ribose 1-phosphate (R02294, EC 2.4.2.1). Catalysed by purine-nucleoside phosphorylase: deoD.
